PHAs Metabolism in Hoyosella subflava DQS3 9A1
Subsystem of EMBL GEMs Hoyosella subflava DQS3 9A1, a genome-scale metabolic model of Hoyosella subflava DQS3 9A1. It holds 14 reactions and 2 genes.
The model file names no subsystems; reactions are grouped by the subsystem or pathway that their identifiers have in BiGG, VMH, KEGG or MetaCyc, so a group may be only a fragment of its pathway.

1. DPHAPC100
   CoA + C10:0-Medium-chain length Polyhydroxyalkanoate. → (R)-Hydroxydecanoyl-CoA + Medium-chain length Polyhydroxyalkanoate growing.  (cytosol)
   Genes: WP_013807967.1

2. PHAPC100
   (R)-Hydroxydecanoyl-CoA + Medium-chain length Polyhydroxyalkanoate growing. → CoA + C10:0-Medium-chain length Polyhydroxyalkanoate.  (cytosol)
   Genes: WP_013807966.1

3. PHAPC120
   (R)-3-Hydroxydodecanoyl-CoA + Medium-chain length Polyhydroxyalkanoate growing. → CoA + C12:0-Medium-chain length Polyhydroxyalkanoate.  (cytosol)
   Genes: WP_013807966.1

4. DPHAPC120
   CoA + C12:0-Medium-chain length Polyhydroxyalkanoate. → (R)-3-Hydroxydodecanoyl-CoA + Medium-chain length Polyhydroxyalkanoate growing.  (cytosol)
   Genes: WP_013807967.1

5. PHAPC121
   (R)-Hydroxydodecanoyl-5-en-CoA + Medium-chain length Polyhydroxyalkanoate growing. → CoA + C12:1-Medium-chain length Polyhydroxyalkanoate.  (cytosol)
   Genes: WP_013807966.1

6. DPHAPC121
   CoA + C12:1-Medium-chain length Polyhydroxyalkanoate. → (R)-Hydroxydodecanoyl-5-en-CoA + Medium-chain length Polyhydroxyalkanoate growing.  (cytosol)
   Genes: WP_013807967.1

7. PHAPC140
   (R)-3-hydroxytetradecanoyl-coa + Medium-chain length Polyhydroxyalkanoate growing. → CoA + C14:0-Medium-chain length Polyhydroxyalkanoate.  (cytosol)
   Genes: WP_013807966.1

8. DPHAPC140
   CoA + C14:0-Medium-chain length Polyhydroxyalkanoate. → (R)-3-hydroxytetradecanoyl-coa + Medium-chain length Polyhydroxyalkanoate growing.  (cytosol)
   Genes: WP_013807967.1

9. PHAPC141
   (R)-3-hydroxy-cis-myristol-7-eoyl-CoA + Medium-chain length Polyhydroxyalkanoate growing. → CoA + C14:1-Medium-chain length Polyhydroxyalkanoate.  (cytosol)
   Genes: WP_013807966.1

10. DPHAPC141
   CoA + C14:1-Medium-chain length Polyhydroxyalkanoate. → (R)-3-hydroxy-cis-myristol-7-eoyl-CoA + Medium-chain length Polyhydroxyalkanoate growing.  (cytosol)
   Genes: WP_013807967.1

11. PHAPC60
   (R)-Hydroxyhexanoyl-CoA + Medium-chain length Polyhydroxyalkanoate growing. → CoA + C6:0-Medium-chain length Polyhydroxyalkanoate  (cytosol)
   Genes: WP_013807966.1

12. DPHAPC60
   CoA + C6:0-Medium-chain length Polyhydroxyalkanoate → (R)-Hydroxyhexanoyl-CoA + Medium-chain length Polyhydroxyalkanoate growing.  (cytosol)
   Genes: WP_013807967.1

13. PHAPC80
   (R)-Hydroxyoctanoyl-CoA + Medium-chain length Polyhydroxyalkanoate growing. → CoA + C8:0-Medium-chain length Polyhydroxyalkanoate.  (cytosol)
   Genes: WP_013807966.1

14. DPHAPC80
   CoA + C8:0-Medium-chain length Polyhydroxyalkanoate. → (R)-Hydroxyoctanoyl-CoA + Medium-chain length Polyhydroxyalkanoate growing.  (cytosol)
   Genes: WP_013807967.1

Genes: WP_013807967.1, WP_013807966.1